# Peptidoglycan biosynthesis - Pseudochrobactrum algeriensis
KEGG pathway pscq00550
Organism: Pseudochrobactrum algeriensis (Prokaryotes > Bacteria > Alphaproteobacteria > Pseudochrobactrum)
Derived from the reference map by orthology, which does not show that the pathway is active here.
Only part of this genome's gene assignments is listed here.
Class: Metabolism > Glycan biosynthesis and metabolism

[Reactions]
- UDP-N-acetyl-alpha-D-glucosamine => UDP-N-acetyl-3-(1-carboxyvinyl)-D-glucosamine. Phosphoenolpyruvate + UDP-N-acetyl-alpha-D-glucosamine <=> UDP-N-acetyl-3-(1-carboxyvinyl)-D-glucosamine + Orthophosphate (R00660, EC 2.5.1.7). Catalysed by UDP-N-acetylglucosamine 1-carboxyvinyltransferase: murA (KHQ08_00115).
- UDP-N-acetyl-3-(1-carboxyvinyl)-D-glucosamine => UDP-N-acetylmuramate. UDP-N-acetylmuramate + NAD+ <=> UDP-N-acetyl-3-(1-carboxyvinyl)-D-glucosamine + NADH + H+ (R03191, EC 1.3.1.98). Catalysed by UDP-N-acetylmuramate dehydrogenase: murB (KHQ08_11855).
- UDP-N-acetylmuramoyl-L-alanyl-gamma-D-glutamyl-L-lysine + D-Alanyl-D-alanine => UDPMurNAc(oyl-L-Ala-D-gamma-Glu-L-Lys-D-Ala-D-Ala). ATP + UDP-N-acetylmuramoyl-L-alanyl-gamma-D-glutamyl-L-lysine + D-Alanyl-D-alanine <=> ADP + Orthophosphate + UDPMurNAc(oyl-L-Ala-D-gamma-Glu-L-Lys-D-Ala-D-Ala) (R04573, EC 6.3.2.10). Catalysed by UDP-N-acetylmuramoyl-tripeptide--D-alanyl-D-alanine ligase: KHQ08_11885.
- UDPMurNAc(oyl-L-Ala-D-gamma-Glu-L-Lys-D-Ala-D-Ala) + di-trans,poly-cis-Undecaprenyl phosphate => MurAc(oyl-L-Ala-D-gamma-Glu-L-Lys-D-Ala-D-Ala)-diphospho-undecaprenol. UDPMurNAc(oyl-L-Ala-D-gamma-Glu-L-Lys-D-Ala-D-Ala) + di-trans,poly-cis-Undecaprenyl phosphate <=> UMP + MurAc(oyl-L-Ala-D-gamma-Glu-L-Lys-D-Ala-D-Ala)-diphospho-undecaprenol (R05629, EC 2.7.8.13). Catalysed by phospho-N-acetylmuramoyl-pentapeptide-transferase: mraY (KHQ08_11880).
- MurAc(oyl-L-Ala-D-gamma-Glu-L-Lys-D-Ala-D-Ala)-diphospho-undecaprenol => Undecaprenyl-diphospho-N-acetylmuramoyl-(N-acetylglucosamine)-L-alanyl-gamma-D-glutamyl-L-lysyl-D-alanyl-D-alanine. MurAc(oyl-L-Ala-D-gamma-Glu-L-Lys-D-Ala-D-Ala)-diphospho-undecaprenol + UDP-N-acetyl-alpha-D-glucosamine <=> Undecaprenyl-diphospho-N-acetylmuramoyl-(N-acetylglucosamine)-L-alanyl-gamma-D-glutamyl-L-lysyl-D-alanyl-D-alanine + UDP (R05662, EC 2.4.1.227). Catalysed by UDP-N-acetylglucosamine--N-acetylmuramyl-(pentapeptide) pyrophosphoryl-undecaprenol N-acetylglucosamine transferase: murG (KHQ08_11865).
- UDP-N-acetylmuramoyl-L-alanyl-gamma-D-glutamyl-meso-2,6-diaminopimelate + D-Alanyl-D-alanine => UDP-N-acetylmuramoyl-L-alanyl-D-glutamyl-6-carboxy-L-lysyl-D-alanyl-D-alanine. ATP + UDP-N-acetylmuramoyl-L-alanyl-gamma-D-glutamyl-meso-2,6-diaminopimelate + D-Alanyl-D-alanine <=> ADP + Orthophosphate + UDP-N-acetylmuramoyl-L-alanyl-D-glutamyl-6-carboxy-L-lysyl-D-alanyl-D-alanine (R04617, EC 6.3.2.10). Catalysed by UDP-N-acetylmuramoyl-tripeptide--D-alanyl-D-alanine ligase: KHQ08_11885.
- UDP-N-acetylmuramoyl-L-alanyl-D-glutamyl-6-carboxy-L-lysyl-D-alanyl-D-alanine + di-trans,poly-cis-Undecaprenyl phosphate => Undecaprenyl-diphospho-N-acetylmuramoyl-L-alanyl-D-glutamyl-meso-2,6-diaminopimeloyl-D-alanyl-D-alanine. UDP-N-acetylmuramoyl-L-alanyl-D-glutamyl-6-carboxy-L-lysyl-D-alanyl-D-alanine + di-trans,poly-cis-Undecaprenyl phosphate <=> UMP + Undecaprenyl-diphospho-N-acetylmuramoyl-L-alanyl-D-glutamyl-meso-2,6-diaminopimeloyl-D-alanyl-D-alanine (R05630, EC 2.7.8.13). Catalysed by phospho-N-acetylmuramoyl-pentapeptide-transferase: mraY.
- Undecaprenyl-diphospho-N-acetylmuramoyl-L-alanyl-D-glutamyl-meso-2,6-diaminopimeloyl-D-alanyl-D-alanine => Undecaprenyl-diphospho-N-acetylmuramoyl-(N-acetylglucosamine)-L-alanyl-D-glutamyl-meso-2,6-diaminopimeloyl-D-alanyl-D-alanine. Undecaprenyl-diphospho-N-acetylmuramoyl-L-alanyl-D-glutamyl-meso-2,6-diaminopimeloyl-D-alanyl-D-alanine + UDP-N-acetyl-alpha-D-glucosamine <=> Undecaprenyl-diphospho-N-acetylmuramoyl-(N-acetylglucosamine)-L-alanyl-D-glutamyl-meso-2,6-diaminopimeloyl-D-alanyl-D-alanine + UDP (R05032, EC 2.4.1.227). Catalysed by UDP-N-acetylglucosamine--N-acetylmuramyl-(pentapeptide) pyrophosphoryl-undecaprenol N-acetylglucosamine transferase: murG.
- UDP-N-acetyl-3-(1-carboxyvinyl)-D-glucosamine => UDP-N-acetylmuramate. UDP-N-acetylmuramate + NADP+ <=> UDP-N-acetyl-3-(1-carboxyvinyl)-D-glucosamine + NADPH + H+ (R03192, EC 1.3.1.98). Catalysed by UDP-N-acetylmuramate dehydrogenase: murB.
- di-trans,poly-cis-Undecaprenyl diphosphate => di-trans,poly-cis-Undecaprenyl phosphate. di-trans,poly-cis-Undecaprenyl diphosphate + H2O <=> di-trans,poly-cis-Undecaprenyl phosphate + Orthophosphate (R05627, EC 3.6.1.27). Catalysed by undecaprenyl-diphosphatase: KHQ08_13905.

[Other genes on the map]
- KHQ08_11895: penicillin-binding protein 2 [K03587; EC 3.4.16.4]
- ftsW (KHQ08_11870): putative lipid II flippase FtsW [K03588; EC 2.4.99.28]
- mtgA (KHQ08_15215): peptidoglycan glycosyltransferase [K03814; EC 2.4.99.28]
- KHQ08_02460: PBP1A family penicillin-binding protein [K05366; EC 2.4.99.28, 3.4.16.4]
- KHQ08_10415: penicillin-binding protein 1A [K05366; EC 2.4.99.28, 3.4.16.4]
- pbpC (KHQ08_13630): penicillin-binding protein 1C [K05367; EC 2.4.99.28]
